Isopentenyl diphosphate biosynthesis via mevalonate pathway in Fusarium longipes

Class: Isoprenoid biosynthesis. Proteins placed by automatic annotation (unreviewed entries).

Sub-pathway: isopentenyl diphosphate from (R)-mevalonate
Step 1 of 3: mevalonate kinase (EC 2.7.1.36). Genes: FLONG3_5253 (A0A395SW81)
  (R)-mevalonate + ATP = (R)-5-phosphomevalonate + ADP + H(+) [RHEA:17065]
Step 2 of 3: phosphomevalonate kinase (EC 2.7.4.2). Genes: FLONG3_3311 (A0A395T285)
  (R)-5-phosphomevalonate + ATP = (R)-5-diphosphomevalonate + ADP [RHEA:16341]
Step 3 of 3: diphosphomevalonate decarboxylase (EC 4.1.1.33). Genes: FLONG3_2538 (A0A395T4H5)
  (R)-5-diphosphomevalonate + ATP = isopentenyl diphosphate + ADP + CO2 + phosphate [RHEA:23732]

Not placed at a step:
Other members. Genes: FLONG3_8667 (A0A395S4L9)
